Organism: Naumannella halotolerans. Proteins placed by automatic annotation (unreviewed entries).

Sub-pathway: isopentenyl diphosphate from 1-deoxy-D-xylulose 5-phosphate
Step 1 of 6: 1-deoxy-D-xylulose-5-phosphate reductoisomerase (EC 1.1.1.267). Genes: dxr (CLV29_0492, A0A4R7J693)
  2-C-methyl-D-erythritol 4-phosphate + NADP(+) = 1-deoxy-D-xylulose 5-phosphate + NADPH + H(+) [RHEA:13717]
Step 2 of 6: 2-C-methyl-D-erythritol 4-phosphate cytidylyltransferase (EC 2.7.7.60). Genes: ispD (CLV29_3063, A0A4R7IZ80)
  2-C-methyl-D-erythritol 4-phosphate + CTP + H(+) = 4-CDP-2-C-methyl-D-erythritol + diphosphate [RHEA:13429]
Step 3 of 6: 4-(cytidine 5'-diphospho)-2-C-methyl-D-erythritol kinase (EC 2.7.1.148). Genes: ispE (CLV29_0093, A0A4R7J5R8)
  4-CDP-2-C-methyl-D-erythritol + ATP = 4-CDP-2-C-methyl-D-erythritol 2-phosphate + ADP + H(+) [RHEA:18437]
Step 4 of 6: 2-C-methyl-D-erythritol 2,4-cyclodiphosphate synthase (EC 4.6.1.12). Genes: ispF (CLV29_3064, A0A4R7IZ23)
  4-CDP-2-C-methyl-D-erythritol 2-phosphate = 2-C-methyl-D-erythritol 2,4-cyclic diphosphate + CMP [RHEA:23864]
Step 5 of 6: (E)-4-hydroxy-3-methylbut-2-enyl-diphosphate synthase (flavodoxin) (EC 1.17.7.3). Genes: ispG (CLV29_0494, A0A4R7J6N4)
  (2E)-4-hydroxy-3-methylbut-2-enyl diphosphate + oxidized [flavodoxin] + H2O + 2 H(+) = 2-C-methyl-D-erythritol 2,4-cyclic diphosphate + reduced [flavodoxin] [RHEA:43604]
Step 6 of 6: 4-hydroxy-3-methylbut-2-enyl diphosphate reductase (EC 1.17.7.4). Genes: ispH (CLV29_0206, A0A4R7J614)
  isopentenyl diphosphate + 2 oxidized [2Fe-2S]-[ferredoxin] + H2O = (2E)-4-hydroxy-3-methylbut-2-enyl diphosphate + 2 reduced [2Fe-2S]-[ferredoxin] + 2 H(+) [RHEA:24488]
  dimethylallyl diphosphate + 2 oxidized [2Fe-2S]-[ferredoxin] + H2O = (2E)-4-hydroxy-3-methylbut-2-enyl diphosphate + 2 reduced [2Fe-2S]-[ferredoxin] + 2 H(+) [RHEA:24825]

Pathway: isopentenyl diphosphate biosynthesis via DXP pathway (isoprenoid biosynthesis) in Naumannella halotolerans.
